# Protein biosynthesis > translation initiation > Pre-Initiation Complex (PIC) module > eIF2 Met-tRNA binding factor activity > eIF2-GDP recycling complex (eIF2B) > component eIF2B-epsilon

Organism: Citrus clementina
Source: MapMan bin assignment (PLAZA 5.0)

Genes assigned to this bin (1):
- LOC18046759 (translation initiation factor eIF-2B subunit epsilon)

Identifier: 17.4.1.2.3.5
Parent bin: Protein biosynthesis > translation initiation > Pre-Initiation Complex (PIC) module > eIF2 Met-tRNA binding factor activity > eIF2-GDP recycling complex (eIF2B)
